# Pentose and glucuronate interconversions - Mitsuaria sp. 7
KEGG pathway miu00040
Organism: Mitsuaria sp. 7 (Prokaryotes > Bacteria > Betaproteobacteria > Roseateles)
Projected from a reference pathway through KEGG orthologs, so not all of it need apply to this organism.
Class: Metabolism > Carbohydrate metabolism

[Reactions]
- UDP-glucose <=> UDP-glucuronate. UDP-glucose + H2O + 2 NAD+ <=> UDP-glucuronate + 2 NADH + 2 H+ (R00286, EC 1.1.1.22). Catalysed by UDPglucose 6-dehydrogenase: ABE85_25810.
- D-Xylulose <=> D-Xylulose 5-phosphate. ATP + D-Xylulose <=> ADP + D-Xylulose 5-phosphate (R01639, EC 2.7.1.17). Catalysed by xylulokinase: ABE85_04530.
- D-Glucose 1-phosphate => UDP-glucose. UTP + D-Glucose 1-phosphate <=> Diphosphate + UDP-glucose (R00289, EC 2.7.7.9). Catalysed by UTP--glucose-1-phosphate uridylyltransferase: ABE85_11565.
- Pectate => 4-(4-Deoxy-alpha-D-gluc-4-enuronosyl)-D-galacturonate. Pectate <=> 4-(4-Deoxy-alpha-D-gluc-4-enuronosyl)-D-galacturonate + Pectate (R02361, EC 4.2.2.2). Catalysed by pectate lyase: ABE85_15710.
- 4-(4-Deoxy-alpha-D-gluc-4-enuronosyl)-D-galacturonate => 5-Dehydro-4-deoxy-D-glucuronate. 4-(4-Deoxy-alpha-D-gluc-4-enuronosyl)-D-galacturonate <=> 2 5-Dehydro-4-deoxy-D-glucuronate (R04382, EC 4.2.2.6). Catalysed by oligogalacturonide lyase: ABE85_15715.
- 5-Dehydro-4-deoxy-D-glucuronate <=> (4S)-4,6-Dihydroxy-2,5-dioxohexanoate (R04383, EC 5.3.1.17). Catalysed by 4-deoxy-L-threo-5-hexosulose-uronate ketol-isomerase: ABE85_15745.
- Digalacturonate => 4-Deoxy-L-threo-hex-4-enopyranuronate. Digalacturonate <=> 4-Deoxy-L-threo-hex-4-enopyranuronate + D-Galacturonate (R13198, EC 4.2.2.6). Catalysed by oligogalacturonide lyase: ABE85_15715.
- 4-Deoxy-L-threo-hex-4-enopyranuronate <=> 5-Dehydro-4-deoxy-D-glucuronate (R13196, EC 4.2.99.25). Catalysed by unsaturated pyranuronate lyase: ABE85_15750.
- 2-Dehydro-3-deoxy-D-gluconate <=> (4S)-4,6-Dihydroxy-2,5-dioxohexanoate. 2-Dehydro-3-deoxy-D-gluconate + NAD+ <=> (4S)-4,6-Dihydroxy-2,5-dioxohexanoate + NADH + H+ (R01542, EC 1.1.1.127). Catalysed by 2-dehydro-3-deoxy-D-gluconate 5-dehydrogenase: ABE85_15740.
- D-Ribulose 5-phosphate <=> D-Xylulose 5-phosphate (R01529, EC 5.1.3.1). Catalysed by ribulose-phosphate 3-epimerase: ABE85_20590.
- D-Ribulose 1-phosphate <=> Glycerone phosphate + Glycolaldehyde (R12696, EC 4.1.2.17). Catalysed by L-fuculose-phosphate aldolase: ABE85_04525.
- L-Ribulose 5-phosphate <=> D-Xylulose 5-phosphate (R05850, EC 5.1.3.4). Catalysed by L-ribulose-5-phosphate 4-epimerase: ABE85_09685.
- D-Arabitol <=> D-Xylulose. D-Arabitol + NAD+ <=> D-Xylulose + NADH + H+ (R05604, EC 1.1.1.11). Catalysed by D-arabinitol 4-dehydrogenase: ABE85_16770.
